One subsystem of EMBL GEMs Xylophilus ampelinus CCH5 B3, a genome-scale metabolic model of Xylophilus ampelinus CCH5 B3: 3 reactions and 5 genes.
The model file names no subsystems; reactions are grouped by the subsystem or pathway that their identifiers have in BiGG, VMH, KEGG or MetaCyc, so a group may be only a fragment of its pathway.

- H2O + Acetamide → Acetate + Ammonium in the cytosol. Amidase (EC 3.5.1.4), encoded by WP_066116369.1.
- Choline + Nicotinamide adenine dinucleotide → Betaine aldehyde + H+ + Nicotinamide adenine dinucleotide - reduced in the cytosol. Choline dehydrogenase (EC 1.1.1.1), encoded by WP_066117692.1 or WP_066119310.1 or WP_083955086.1.
- L-Alanine + Reduced glutathione → Cys-Gly + 5 L Glutamyl L alanine in the cytosol. G glutamyltransferase (EC 2.3.2.2), encoded by WP_066121638.1.

Genes: WP_066116369.1, WP_066117692.1, WP_066119310.1, WP_083955086.1, WP_066121638.1

Subsystem: Other Amino Acid Metabolism